MapMan bin: Cellular respiration > oxidative phosphorylation > cytochrome c > CCM cytochrome c maturation system (system I)
Species: Lolium perenne
Database: MapMan bin assignment (PLAZA 5.0)
Identifier: 2.4.4.2
Parent bin: Cellular respiration > oxidative phosphorylation > cytochrome c
Child terms with annotated genes: Cellular respiration > oxidative phosphorylation > cytochrome c > CCM cytochrome c maturation system (system I) > CcmABC complex (4); Cellular respiration > oxidative phosphorylation > cytochrome c > CCM cytochrome c maturation system (system I) > heme chaperone (CcmE) (1); Cellular respiration > oxidative phosphorylation > cytochrome c > CCM cytochrome c maturation system (system I) > apocytochrome-heme assembly complex (3)

Cellular respiration > oxidative phosphorylation > cytochrome c > CCM cytochrome c maturation system (system I) > CcmABC complex (4):
- V3.Lp_chr1_0G18084
- V3.Lp_chr2_0G21618
- V3.Lp_chr3_0G16980
- V3.Lp_chr4_0G1360

Cellular respiration > oxidative phosphorylation > cytochrome c > CCM cytochrome c maturation system (system I) > heme chaperone (CcmE) (1):
V3.Lp_chr1_0G10640

Cellular respiration > oxidative phosphorylation > cytochrome c > CCM cytochrome c maturation system (system I) > apocytochrome-heme assembly complex (3):
V3.Lp_chr4_0G23184 V3.Lp_chr6_0G7938 V3.Lp_chr7_0.1G6140
